Glutathione metabolism - Arthrobacter sunyaminii
KEGG pathway asun00480
Organism: Arthrobacter sunyaminii (Prokaryotes > Bacteria > Actinomycetota > Arthrobacter)
Projected from a reference pathway through KEGG orthologs, so not all of it need apply to this organism.
Class: Metabolism > Metabolism of other amino acids

## Reactions
L-Glutamate => gamma-L-Glutamyl-L-cysteine. ATP + L-Glutamate + L-Cysteine <=> ADP + Orthophosphate + gamma-L-Glutamyl-L-cysteine (R00894, EC 6.3.2.2). Catalysed by glutamate---cysteine ligase / carboxylate-amine ligase: KG104_13080, KG104_14140.
Glutathione => Cys-Gly + L-Glutamate. Glutathione + H2O <=> Cys-Gly + L-Glutamate (R00494, EC 3.4.19.13). Catalysed by gamma-glutamyltranspeptidase / glutathione hydrolase: KG104_04090.
Cys-Gly => Glycine + L-Cysteine. Cys-Gly + H2O <=> L-Cysteine + Glycine (R00899, EC 3.4.11.1, 3.4.11.2). Catalysed by leucyl aminopeptidase: KG104_07130, KG104_13715; aminopeptidase N: pepN (KG104_09600), pepN (KG104_11610).
Glutathione + L-Amino acid => (5-L-Glutamyl)-L-amino acid + Cys-Gly. Glutathione + L-Amino acid <=> Cys-Gly + (5-L-Glutamyl)-L-amino acid (R01262, EC 2.3.2.2). Catalysed by gamma-glutamyltranspeptidase / glutathione hydrolase: KG104_04090.
R-S-Glutathione => R-S-Cysteinylglycine + L-Glutamate. R-S-Glutathione + H2O <=> R-S-Cysteinylglycine + L-Glutamate (R03916, EC 2.3.2.2). Catalysed by gamma-glutamyltranspeptidase / glutathione hydrolase: KG104_04090.
R-S-Cysteinylglycine => S-Substituted L-cysteine + Glycine. R-S-Cysteinylglycine + H2O <=> S-Substituted L-cysteine + Glycine (R04951, EC 3.4.11.1, 3.4.11.2). Catalysed by leucyl aminopeptidase: KG104_07130, KG104_13715; aminopeptidase N: pepN.
NADP+ => NADPH. Isocitrate + NADP+ <=> 2-Oxoglutarate + CO2 + NADPH + H+ (R00267, EC 1.1.1.42). Catalysed by isocitrate dehydrogenase: KG104_04475.
NADP+ => NADPH. 6-Phospho-D-gluconate + NADP+ <=> D-Ribulose 5-phosphate + CO2 + NADPH + H+ (R01528, EC 1.1.1.44). Catalysed by 6-phosphogluconate dehydrogenase: gndA (KG104_11785), gnd (KG104_00015).
NADP+ => NADPH. beta-D-Glucose 6-phosphate + NADP+ <=> D-Glucono-1,5-lactone 6-phosphate + NADPH + H+ (R02736, EC 1.1.1.363, 1.1.1.49). Catalysed by glucose-6-phosphate 1-dehydrogenase: KG104_09775, KG104_11995.
